Citrate cycle (TCA cycle) - Oryx dammah (scimitar-horned oryx)
KEGG pathway oda00020
Organism: Oryx dammah (scimitar-horned oryx) (Eukaryotes > Animals > Mammals > Artiodactyla)
Derived from the reference map by orthology, which does not show that the pathway is active here.
Class: Metabolism > Carbohydrate metabolism

The citrate cycle (TCA cycle, Krebs cycle) is an important aerobic pathway for the final steps of the oxidation of carbohydrates and fatty acids. The cycle starts with acetyl-CoA, the activated form of acetate, derived from glycolysis and pyruvate oxidation for carbohydrates and from beta oxidation of fatty acids. The two-carbon acetyl group in acetyl-CoA is transferred to the four-carbon compound of oxaloacetate to form the six-carbon compound of citrate. In a series of reactions two carbons in citrate are oxidized to CO2 and the reaction pathway supplies NADH for use in the oxidative phosphorylation and other metabolic processes. The pathway also supplies important precursor metabolites including 2-oxoglutarate. At the end of the cycle the remaining four-carbon part is transformed back to oxaloacetate. According to the genome sequence data, many organisms seem to lack genes for the full cycle, but contain genes for specific segments.

Citrate cycle (TCA cycle, Krebs cycle) (module M00009, complete in this genome)
1) Acetyl-CoA + Oxaloacetate <=> Citrate. Citrate + CoA <=> Acetyl-CoA + H2O + Oxaloacetate (R00351, EC 2.3.3.1). Catalysed by citrate synthase: CS (120857447).
2) Citrate <=> Isocitrate. Citrate <=> cis-Aconitate + H2O (R01325, EC 4.2.1.3). Catalysed by aconitate hydratase: ACO1 (120861493), ACO2 (120857593). Then: Isocitrate <=> cis-Aconitate + H2O (R01900, EC 4.2.1.3). Catalysed by aconitate hydratase: ACO1, ACO2. Alternatively: Citrate <=> Isocitrate (R01324, EC 4.2.1.3). Catalysed by aconitate hydratase: ACO1, ACO2.
3) Isocitrate => 2-Oxoglutarate. Isocitrate + NADP+ <=> Oxalosuccinate + NADPH + H+ (R01899, EC 1.1.1.42). Catalysed by isocitrate dehydrogenase: IDH2 (120875603), IDH1 (120854551). Then: Oxalosuccinate <=> 2-Oxoglutarate + CO2 (R00268, EC 1.1.1.42). Catalysed by isocitrate dehydrogenase: IDH2, IDH1. Alternatively: Isocitrate + NADP+ <=> 2-Oxoglutarate + CO2 + NADPH + H+ (R00267, EC 1.1.1.42). Catalysed by isocitrate dehydrogenase: IDH2, IDH1. Alternatively: Isocitrate + NAD+ <=> 2-Oxoglutarate + CO2 + NADH + H+ (R00709, EC 1.1.1.41). Catalysed by isocitrate dehydrogenase (NAD+): IDH3G (120881827), IDH3A (120875509), IDH3B (120868869).
4) 2-Oxoglutarate + Enzyme N6-(lipoyl)lysine => [Dihydrolipoyllysine-residue succinyltransferase] S-succinyldihydrolipoyllysine. 2-Oxoglutarate + Thiamin diphosphate <=> 3-Carboxy-1-hydroxypropyl-ThPP + CO2 (R00621, EC 1.2.4.2). Catalysed by 2-oxoglutarate dehydrogenase E1 component: OGDH (120877491), OGDHL (120865502). Then: 3-Carboxy-1-hydroxypropyl-ThPP + Enzyme N6-(lipoyl)lysine <=> [Dihydrolipoyllysine-residue succinyltransferase] S-succinyldihydrolipoyllysine + Thiamin diphosphate (R03316, EC 1.2.4.2). Catalysed by 2-oxoglutarate dehydrogenase E1 component: OGDH, OGDHL. Alternatively: 2-Oxoglutarate + Enzyme N6-(lipoyl)lysine <=> [Dihydrolipoyllysine-residue succinyltransferase] S-succinyldihydrolipoyllysine + CO2 (R01700, EC 1.2.4.2). Catalysed by 2-oxoglutarate dehydrogenase E1 component: OGDH, OGDHL.
5) [Dihydrolipoyllysine-residue succinyltransferase] S-succinyldihydrolipoyllysine <=> Succinyl-CoA + Enzyme N6-(dihydrolipoyl)lysine. Succinyl-CoA + Enzyme N6-(dihydrolipoyl)lysine <=> CoA + [Dihydrolipoyllysine-residue succinyltransferase] S-succinyldihydrolipoyllysine (R02570, EC 2.3.1.61). Catalysed by 2-oxoglutarate dehydrogenase E2 component (dihydrolipoamide succinyltransferase): DLST (120852714).
6) Enzyme N6-(dihydrolipoyl)lysine <=> Enzyme N6-(lipoyl)lysine. Enzyme N6-(dihydrolipoyl)lysine + NAD+ <=> Enzyme N6-(lipoyl)lysine + NADH + H+ (R07618, EC 1.8.1.4). Catalysed by dihydrolipoyl dehydrogenase: DLD (120878192).
7) Succinyl-CoA <=> Succinate. GTP + Succinate + CoA <=> GDP + Orthophosphate + Succinyl-CoA (R00432, EC 6.2.1.4). Catalysed by succinyl-CoA synthetase alpha subunit: SUCLG1 (120851522); succinyl-CoA synthetase beta subunit: SUCLA2 (120883033), SUCLG2 (120867993). Alternatively: ITP + Succinate + CoA <=> IDP + Orthophosphate + Succinyl-CoA (R00727, EC 6.2.1.4). Catalysed by succinyl-CoA synthetase alpha subunit: SUCLG1; succinyl-CoA synthetase beta subunit: SUCLA2, SUCLG2.
8) Succinate <=> Fumarate. Quinone + Succinate <=> Hydroquinone + Fumarate (R02164, EC 1.3.5.1). Catalysed by succinate dehydrogenase (ubiquinone) flavoprotein subunit: SDHA (120879266); succinate dehydrogenase (ubiquinone) iron-sulfur subunit: SDHB (120854960); succinate dehydrogenase (ubiquinone) cytochrome b560 subunit: SDHC (120855538); succinate dehydrogenase (ubiquinone) membrane anchor subunit: SDHD (120876244), 120854588, 120870161.
9) Fumarate <=> (S)-Malate. (S)-Malate <=> Fumarate + H2O (R01082, EC 4.2.1.2). Catalysed by fumarate hydratase, class II: FH (120880294).
10) (S)-Malate <=> Oxaloacetate. (S)-Malate + NAD+ <=> Oxaloacetate + NADH + H+ (R00342, EC 1.1.1.37). Catalysed by malate dehydrogenase: MDH1 (120851335); malate dehydrogenase: MDH2 (120878765).

Pyruvate oxidation, pyruvate => acetyl-CoA (module M00307, complete in this genome)
1) Pyruvate + Thiamin diphosphate => 2-(alpha-Hydroxyethyl)thiamine diphosphate. Pyruvate + Thiamin diphosphate <=> 2-(alpha-Hydroxyethyl)thiamine diphosphate + CO2 (R00014, EC 1.2.4.1). Catalysed by pyruvate dehydrogenase E1 component subunit alpha: PDHA1 (120882523), PDHA2 (120861920); pyruvate dehydrogenase E1 component subunit beta: PDHB (120867974).
2) 2-(alpha-Hydroxyethyl)thiamine diphosphate + Enzyme N6-(lipoyl)lysine <=> [Dihydrolipoyllysine-residue acetyltransferase] S-acetyldihydrolipoyllysine + Thiamin diphosphate (R03270, EC 1.2.4.1). Catalysed by pyruvate dehydrogenase E1 component subunit alpha: PDHA1, PDHA2; pyruvate dehydrogenase E1 component subunit beta: PDHB.
3) [Dihydrolipoyllysine-residue acetyltransferase] S-acetyldihydrolipoyllysine <=> Acetyl-CoA + Enzyme N6-(dihydrolipoyl)lysine. Acetyl-CoA + Enzyme N6-(dihydrolipoyl)lysine <=> CoA + [Dihydrolipoyllysine-residue acetyltransferase] S-acetyldihydrolipoyllysine (R02569, EC 2.3.1.12). Catalysed by pyruvate dehydrogenase E2 component (dihydrolipoyllysine-residue acetyltransferase): DLAT (120876229).
  Alternative to steps 1-3: Pyruvate => Acetyl-CoA. Pyruvate + CoA + NAD+ <=> Acetyl-CoA + CO2 + NADH + H+ (R00209, EC 1.2.1.104). Catalysed by pyruvate dehydrogenase E1 component subunit alpha: PDHA1, PDHA2; pyruvate dehydrogenase E1 component subunit beta: PDHB; dihydrolipoyl dehydrogenase: DLD; pyruvate dehydrogenase E2 component (dihydrolipoyllysine-residue acetyltransferase): DLAT.
4) Enzyme N6-(dihydrolipoyl)lysine <=> Enzyme N6-(lipoyl)lysine. Reaction R07618 (DLD), as in step 6 of module M00009.

Further reactions
  Acetyl-CoA + Oxaloacetate <=> Citrate. ATP + Citrate + CoA <=> ADP + Orthophosphate + Acetyl-CoA + Oxaloacetate (R00352, EC 2.3.3.8). Catalysed by ATP citrate (pro-S)-lyase: ACLY (120867066).
  Oxaloacetate => Phosphoenolpyruvate. GTP + Oxaloacetate <=> GDP + Phosphoenolpyruvate + CO2 (R00431, EC 4.1.1.32). Catalysed by phosphoenolpyruvate carboxykinase (GTP): PCK2 (120853458), PCK1 (120869363).
  Oxaloacetate => Phosphoenolpyruvate. ITP + Oxaloacetate <=> IDP + Phosphoenolpyruvate + CO2 (R00726, EC 4.1.1.32). Catalysed by phosphoenolpyruvate carboxykinase (GTP): PCK2, PCK1.
  Pyruvate => Oxaloacetate. ATP + Pyruvate + HCO3- <=> ADP + Orthophosphate + Oxaloacetate (R00344, EC 6.4.1.1). Catalysed by pyruvate carboxylase: PC (120874757).

Compounds on the reference map, across all species
Pyruvate; Acetyl-CoA; 2-Oxoglutarate; Oxaloacetate; Succinate; Thiamin diphosphate; Phosphoenolpyruvate; Succinyl-CoA; Fumarate; (S)-Malate; Citrate; Isocitrate; cis-Aconitate; 2-(alpha-Hydroxyethyl)thiamine diphosphate; Oxalosuccinate; 3-Carboxy-1-hydroxypropyl-ThPP; Enzyme N6-(lipoyl)lysine; Enzyme N6-(dihydrolipoyl)lysine; [Dihydrolipoyllysine-residue succinyltransferase] S-succinyldihydrolipoyllysine; [Dihydrolipoyllysine-residue acetyltransferase] S-acetyldihydrolipoyllysine

Modules complete in this genome
  Citrate cycle, first carbon oxidation, oxaloacetate => 2-oxoglutarate (M00010)
  Citrate cycle, second carbon oxidation, 2-oxoglutarate => oxaloacetate (M00011)
  Gluconeogenesis, oxaloacetate => fructose-6P (M00003)
  Citrate cycle (TCA cycle, Krebs cycle) (M00009)
  Pyruvate oxidation, pyruvate => acetyl-CoA (M00307)

Related pathways
  Glycolysis / Gluconeogenesis; Ascorbate and aldarate metabolism; Fatty acid biosynthesis; Fatty acid elongation; Fatty acid degradation; Oxidative phosphorylation; Arginine biosynthesis; Alanine, aspartate and glutamate metabolism; Valine, leucine and isoleucine degradation; Tyrosine metabolism; D-Amino acid metabolism; Glyoxylate and dicarboxylate metabolism
